A KEGG organism pathway
Organism: Kangiella aquimarina (Prokaryotes > Bacteria > other Gammaproteobacteria > Kangiella)
Derived from the reference map by orthology, which does not show that the pathway is active here.
Only part of this genome's gene assignments is listed here.

Genes:
  ligA (SR900_08715): NAD-dependent DNA ligase LigA [K01972; EC 6.5.1.2]
  polA (SR900_02465): DNA polymerase I [K02335; EC 2.7.7.7]
  uvrD (SR900_01190): DNA helicase II [K03657; EC 5.6.2.4]
  uvrA (SR900_04350): excinuclease ABC subunit A [K03701]
  uvrB (SR900_10110): excinuclease ABC subunit B [K03702]
  uvrC (SR900_06255): excinuclease ABC subunit C [K03703]
  mfd (SR900_08845): transcription-repair coupling factor [K03723; EC 5.6.2.4]

Name of this pathway: Nucleotide excision repair - Kangiella aquimarina
KEGG pathway kam03420
Class: Genetic Information Processing > Replication and repair
